# Protein biosynthesis > translation initiation > Pre-Initiation Complex (PIC) module > eIF2 Met-tRNA binding factor activity > eIF2 Met-tRNA binding factor complex > component eIF2-gamma

Organism: Brassica napus
Source: MapMan bin assignment (PLAZA 5.0)

Genes assigned to this bin (6):
- A08p37080
- A09p68000
- A10p02590
- C05p02390
- C08p00920
- C08p52440

Identifier: 17.4.1.2.1.3
Parent bin: Protein biosynthesis > translation initiation > Pre-Initiation Complex (PIC) module > eIF2 Met-tRNA binding factor activity > eIF2 Met-tRNA binding factor complex
